Riboflavin biosynthesis in Galactobacter valiniphilus

Class: Cofactor biosynthesis. Proteins placed by automatic annotation (unreviewed entries).

Sub-pathway: riboflavin from 2-hydroxy-3-oxobutyl phosphate and 5-amino-6-(D-ribitylamino)uracil
Step 1 of 2: 6,7-dimethyl-8-ribityllumazine synthase (EC 2.5.1.78). Genes: ribH (DWB68_11065, A0A399J9J1)
  (2S)-2-hydroxy-3-oxobutyl phosphate + 5-amino-6-(D-ribitylamino)uracil = 6,7-dimethyl-8-(1-D-ribityl)lumazine + phosphate + 2 H2O + H(+) [RHEA:26152]
